Organism: Cucumis sativus
Source: MapMan bin assignment (MapMan store resource 536)

Genes assigned to this bin (13):
csav3_5g034320, csav3_2g008720, csav3_6g003540, csav3_5g026860, csav3_1g031230, csav3_1g003800, csav3_2g008220, csav3_5g034710, csav3_4g002870, csav3_7g002350, csav3_1g036580, csav3_2g032640, csav3_6g009750

MapMan bin: RNA biosynthesis > transcriptional regulation > C2C2 transcription factor superfamily > transcription factor (BBX-CO)
Identifier: 15.5.1.2
Parent bin: RNA biosynthesis > transcriptional regulation > C2C2 transcription factor superfamily
